Pathway: Monobactam biosynthesis - Aristaeella lactis
KEGG pathway alac00261
Organism: Aristaeella lactis (Prokaryotes > Bacteria > Clostridia > Aristaeella)
Derived from the reference map by orthology, which does not show that the pathway is active here.
Only part of this genome's gene assignments is listed here.
Class: Metabolism > Biosynthesis of other secondary metabolites

Monobactams are beta-lactam antibiotics containing a monocyclic beta-lactam nucleus, which is structurally different from penicillin and cephalosporin core structures with another fused ring. This diagram shows biosynthesis of nocardicin A, a naturally occurring monobactam, via the pentapeptide formed by condensation of L-4-hydroxyphenylglycine (L-pHPG), L-arginine and L-serine. Other naturally occurring monobactams are also shown but the biosynthetic pathway is not yet fully characterized. Sulfazecin and other 3-aminomonobactamic acid derivatives are derived from serine or threonine, and tabtoxinine-beta-lactam is a phytotoxin. Aztreonam, a synthetic monobactam originally isolated as SQ 26,180 from Chromobacterium violaceum, is the first clinically used monobactam.

Genes:
  asd (JYE50_02560): aspartate-semialdehyde dehydrogenase [K00133; EC 1.2.1.11]
